Gluconeogenesis in Sediminicurvatus halobius

Class: Carbohydrate biosynthesis. Proteins placed by automatic annotation (unreviewed entries).

Member: pyruvate, water dikinase (EC 2.7.9.2). Genes: DEM34_05090 (A0A2U2N5B3)
  pyruvate + ATP + H2O = phosphoenolpyruvate + AMP + phosphate + 2 H(+) [RHEA:11364]
Member: glucose-6-phosphate isomerase (EC 5.3.1.9). Genes: pgi (DEM34_10640, A0A2U2N0V4)
  alpha-D-glucose 6-phosphate = beta-D-fructose 6-phosphate [RHEA:11816]
Member: triose-phosphate isomerase (EC 5.3.1.1). Genes: tpiA (DEM34_06150, A0A2U2N4C9)
  D-glyceraldehyde 3-phosphate = dihydroxyacetone phosphate [RHEA:18585]
Member: phosphoenolpyruvate carboxykinase (ATP) (EC 4.1.1.49). Genes: pckA (DEM34_01595, A0A2U2N8E9)
  oxaloacetate + ATP = phosphoenolpyruvate + ADP + CO2 [RHEA:18617]
